Benzoate degradation - Geothrix sp. PMB-07
KEGG pathway gep00362
Organism: Geothrix sp. PMB-07 (Prokaryotes > Bacteria > Acidobacteriota > Geothrix)
Projected from a reference pathway through KEGG orthologs, so not all of it need apply to this organism.
Only part of this genome's gene assignments is listed here.
Class: Metabolism > Xenobiotics biodegradation and metabolism

Reactions
  2-Carboxy-2,5-dihydro-5-oxofuran-2-acetate <=> 2-Oxo-2,3-dihydrofuran-5-acetate. 2-Carboxy-2,5-dihydro-5-oxofuran-2-acetate <=> 2-Oxo-2,3-dihydrofuran-5-acetate + CO2 (R03470, EC 4.1.1.44). Catalysed by 4-carboxymuconolactone decarboxylase: Q9293_09140.
  (S)-3-Hydroxybutanoyl-CoA => Acetoacetyl-CoA. (S)-3-Hydroxybutanoyl-CoA + NADP+ <=> Acetoacetyl-CoA + NADPH + H+ (R01976, EC 1.1.1.157). Catalysed by 3-hydroxybutyryl-CoA dehydrogenase: Q9293_07105, Q9293_07420, Q9293_09950.
  Acetoacetyl-CoA => Acetyl-CoA. 2 Acetyl-CoA <=> CoA + Acetoacetyl-CoA (R00238, EC 2.3.1.9). Catalysed by acetyl-CoA C-acetyltransferase: Q9293_07345, Q9293_10490, Q9293_15675.
  Glutaconyl-1-CoA => Crotonoyl-CoA. Glutaconyl-1-CoA <=> Crotonoyl-CoA + CO2 (R03028, EC 1.3.8.6, 7.2.4.5). Catalysed by glutaconyl-CoA/methylmalonyl-CoA decarboxylase subunit gamma: Q9293_04315.
